MapMan bin: Cytoskeleton organisation > microtubular network > microtubule Tubulin heterodimer formation > CCT-interacting tubulin folding cofactor (PLP3)
Species: Utricularia gibba
Database: MapMan bin assignment (PLAZA 5.0)
Identifier: 20.1.2.3
Parent bin: Cytoskeleton organisation > microtubular network > microtubule Tubulin heterodimer formation

Genes assigned to this bin (1):
- unitig_52.g17472
